Heme A biosynthesis in Peribacillus muralis

Class: Porphyrin-containing compound metabolism. Proteins placed by automatic annotation (unreviewed entries).

Sub-pathway: heme A from heme O
Step 1 of 1: heme a synthase (EC 1.17.99.9). Genes: ctaA (ABE28_007300, A0A1B3XLT5)
  Fe(II)-heme o + 2 A + H2O = Fe(II)-heme a + 2 AH2 [RHEA:63388]
